Oxidative Phosphorylation in Mesoflavibacter zeaxanthinifaciens S86
Subsystem of EMBL GEMs Mesoflavibacter zeaxanthinifaciens S86, a genome-scale metabolic model of Mesoflavibacter zeaxanthinifaciens S86. It holds 15 reactions and 15 genes.
The model file names no subsystems; reactions are grouped by the subsystem or pathway that their identifiers have in BiGG, VMH, KEGG or MetaCyc, so a group may be only a fragment of its pathway.

- Glycerol 3-phosphate + Ubiquinone-8 => Dihydroxyacetone phosphate + Ubiquinol-8 in the cytosol. Glycerol-3-phosphate dehydrogenase (ubiquinone-8), encoded by WP_010519638.1.
- Glycerol 3-phosphate + Menaquinone 8 => Dihydroxyacetone phosphate + Menaquinol 8 in the cytosol. Glycerol-3-phosphate dehydrogenase (menaquinone-8), encoded by WP_010519638.1.
- Ubiquinone-8 [cytosol] + D-Glucose [periplasm] + H2O [periplasm] => Ubiquinol-8 [cytosol] + D-Gluconate [periplasm] + H+ [periplasm]. Glucose dehydrogenase (ubiquinone-8 as acceptor) (periplasm), encoded by WP_010520173.1.
- L-Lactate + Ubiquinone-8 => Pyruvate + Ubiquinol-8 in the cytosol. L-Lactate dehydrogenase (ubiquinone) (EC 1.1.2.3), encoded by WP_010519628.1 or WP_010519714.1.
- L-Lactate + Menaquinone 8 => Menaquinol 8 + Pyruvate in the cytosol. L-Lactate dehydrogenase (menaquinone) (EC 1.1.2.3), encoded by WP_010519628.1 or WP_010519714.1.
- H+ + Menaquinone 8 + NADH => Menaquinol 8 + NAD+ in the cytosol. NADH dehydrogenase (menaquinone-8 & 0 protons), encoded by WP_010519764.1.
- H+ + NADH + Ubiquinone-8 => NAD+ + Ubiquinol-8 in the cytosol. NADH dehydrogenase (ubiquinone-8 ), encoded by WP_010519764.1.
- H+ + NADPH + Ubiquinone-8 => NADP+ + Ubiquinol-8 in the cytosol. NADPH Quinone Reductase (Ubiquinone-8), encoded by WP_010516930.1.
- H+ + Menaquinone 8 + NADPH => Menaquinol 8 + NADP+ in the cytosol. NADPH Quinone Reductase (Menaquinone-8), encoded by WP_010516930.1.
- 5 H+ + 3 NADH + Nitrite => 2 H2O + 3 NAD+ + Ammonium in the cytosol. Nitrite Reductase (NADH) (EC 1.7.1.4), encoded by WP_010517647.1 and WP_010517648.1.
- H+ + NADPH + Oxidized thioredoxin => NADP+ + Reduced thioredoxin in the cytosol. Thioredoxin reductase (NADPH) (EC 1.8.1.9), encoded by WP_010516509.1 or WP_010516680.1 or WP_010518128.1 or WP_010518491.1 or WP_010519160.1 or WP_010519801.1 or (WP_010518491.1 and WP_010519801.1) or (WP_010519498.1 and WP_010519801.1).
- 2-Demethylmenaquinol 8 [cytosol] + Dimethyl sulfoxide [extracellular space] => 2-Demethylmenaquinone 8 [cytosol] + Dimethyl sulfide [extracellular space] + H2O [extracellular space]. Dimethyl sulfoxide reductase (Demethylmenaquinol 8), no gene assigned.
- 2-Demethylmenaquinone 8 + Glycerol 3-phosphate => 2-Demethylmenaquinol 8 + Dihydroxyacetone phosphate in the cytosol. Glycerol-3-phosphate dehydrogenase (demethylmenaquinone-8) (EC 1.1.99.5), encoded by WP_010519638.1.
- 2-Demethylmenaquinone 8 + H+ + NADH => 2-Demethylmenaquinol 8 + NAD+ in the cytosol. NADH dehydrogenase (demethylmenaquinone-8 & 0 protons), encoded by WP_010519764.1.
- 2-Demethylmenaquinone 8 + H+ + NADPH => 2-Demethylmenaquinol 8 + NADP+ in the cytosol. NADPH Quinone Reductase (2-Demethylmenaquinone-8), encoded by WP_010516930.1.

Genes: WP_010519638.1, WP_010520173.1, WP_010519628.1, WP_010519714.1, WP_010519764.1, WP_010516930.1, WP_010517647.1, WP_010517648.1, WP_010516509.1, WP_010516680.1, WP_010518128.1, WP_010518491.1, WP_010519160.1, WP_010519801.1, WP_010519498.1